Pyruvate fermentation in Flavivirga rizhaonensis

Class: Fermentation. Proteins placed by automatic annotation (unreviewed entries).

Sub-pathway: formate from pyruvate
Step 1 of 1: formate C-acetyltransferase (EC 2.3.1.54). Genes: pflB (EM932_09565, A0A4V3P4T2)
  formate + acetyl-CoA = pyruvate + CoA [RHEA:11844]
